Fatty acid biosynthesis in Commensalibacter intestini

Class: Lipid metabolism. Proteins placed by automatic annotation (unreviewed entries).

Member: enoyl-[acyl-carrier-protein] reductase (NADH) (EC 1.3.1.9). Genes: HK18_07575 (A0A251ZVR4)
  a 2,3-saturated acyl-[ACP] + NAD(+) = a (2E)-enoyl-[ACP] + NADH + H(+) [RHEA:10240]
Member: beta-ketoacyl-[acyl-carrier-protein] synthase III (EC 2.3.1.180). Genes: fabH (HK18_06325, A0A251ZWE9)
  malonyl-[ACP] + acetyl-CoA + H(+) = 3-oxobutanoyl-[ACP] + CO2 + CoA [RHEA:12080]
Member: 3-oxoacyl-[acyl-carrier-protein] reductase (EC 1.1.1.100). Genes: HK18_11295 (A0A251ZTY0)
  a (3R)-hydroxyacyl-[ACP] + NADP(+) = a 3-oxoacyl-[ACP] + NADPH + H(+) [RHEA:17397]
Member: beta-ketoacyl-[acyl-carrier-protein] synthase I (EC 2.3.1.41); beta-ketoacyl-[acyl-carrier-protein] synthase II (EC 2.3.1.179). Genes: HK18_11305 (A0A251ZTX4)
  a fatty acyl-[ACP] + malonyl-[ACP] + H(+) = a 3-oxoacyl-[ACP] + holo-[ACP] + CO2 [RHEA:22836]
  (9Z)-hexadecenoyl-[ACP] + malonyl-[ACP] + H(+) = 3-oxo-(11Z)-octadecenoyl-[ACP] + holo-[ACP] + CO2 [RHEA:55040]
Other members. Genes: acpP (HK18_11300, A0A251ZTX6), HK18_07085 (A0A251ZVH3)
